Organism: Rattus norvegicus (translated from human by orthology)

Regulation collected from pathway and interaction resources:
1. Esr2 induces transcription of [this gene product] [HTRI, HTRIdb, DoRothEA confidence D; PMID 20034404]
2. Foxp3 regulates transcription of [this gene product] [HTRIdb; PMID 20554955]
3. Binding partners, no direction known: A6HGE1 [HINT, IntAct, Lit-BM-17; PMID 33707221, 33902107, 33958484, 33961781, 35271311, 20211142, 26186194]; A6J9I8 [HINT, SPIKE; PMID 15175163, 33961781, 35271311, 17145710]; A6JV08 [HINT, IntAct, SPIKE; PMID 14576168, 15175163, 24882805, 33707221, 33902107, 33958484, 33961781, 35271311, 36201575, 17145710]; A6KIJ0 [HINT, SPIKE; PMID 32707033, 33961781, 17145710]; Hgs [HINT, HPRD, IntAct, SPIKE; PMID 26871637, 16189514, 16713569]; Med1 [HINT, IntAct; PMID 24882805, 33961781]; Med14 [HINT, SPIKE; PMID 33707221, 33902107, 33958484, 33961781, 35271311, 36201575, 17145710]; Med21 [HINT, IntAct; PMID 24882805, 33707221, 33902107, 33958484, 33961781, 35271311, 36201575]; Med26 [HINT, IntAct, SPIKE; PMID 15175163, 21729782, 24882805, 33958484, 33961781, 36201575, 17145710]; Med8 [HINT, HPRD; PMID 33961781, 35271311, 12584197]; Med9 [HINT, HPRD, SPIKE; PMID 14638676, 15175163, 33707221, 33902107, 33958484, 33961781, 35271311, 36201575, 17145710]

Target: A6HDR5
Identifier: A6HDR5